Isoleucine, leucine, valine biosynthesis in Nordella HKS 07

Genome GCF_011046735.1 (Alphaproteobacteria); 10 of 11 orthologous groups present.

- IlvA, Threonine deaminase (COG1171; EC 4.3.1.19): G5V57_RS06185 (WP_165166678.1, 406 aa), G5V57_RS08435 (WP_165167080.1, 331 aa), G5V57_RS10475 (WP_165167443.1, 314 aa), G5V57_RS15815 (WP_165168541.1, 402 aa), G5V57_RS22070 (WP_165169695.1, 315 aa), G5V57_RS24775 (WP_165174247.1, 313 aa), G5V57_RS24865 (WP_165170412.1, 321 aa), G5V57_RS25975 (WP_165170795.1, 412 aa), G5V57_RS28850 (WP_165171831.1, 328 aa), G5V57_RS31260 (WP_165172739.1, 326 aa)
- IlvB, Acetolactate synthase large subunit (COG0028; EC 2.2.1.6): G5V57_RS00195 (WP_165165545.1, 593 aa), G5V57_RS06975 (WP_165166822.1, 534 aa), G5V57_RS09715 (WP_165167302.1, 536 aa), G5V57_RS16715 (WP_206530314.1, 516 aa), G5V57_RS22270 (WP_165169731.1, 586 aa), G5V57_RS30965 (WP_165172615.1, 556 aa), G5V57_RS31770 (WP_165172904.1, 592 aa)
- IlvH, Acetolactate synthase small subunit (COG0440; EC 2.2.1.6): G5V57_RS31765 (WP_165172902.1, 185 aa)
- IlvC, Ketol-acid reductoisomerase (COG0059; EC 1.1.1.86): G5V57_RS31720 (WP_165172879.1, 339 aa)
- IlvD, Dihydroxyacid dehydratase (COG0129; EC 4.2.1.9): G5V57_RS11695 (WP_165167685.1, 598 aa), G5V57_RS12360 (WP_165167800.1, 578 aa), G5V57_RS13570 (WP_165168015.1, 606 aa), G5V57_RS19930 (WP_165169299.1, 575 aa), G5V57_RS27985 (WP_165171549.1, 574 aa), G5V57_RS29250 (WP_165171973.1, 614 aa)
- LeuA, Isopropylmalate synthase (COG0119; EC 2.3.3.13): G5V57_RS21955 (WP_165169673.1, 532 aa), G5V57_RS31640 (WP_165172848.1, 522 aa)
- LeuC, 3-isopropylmalate dehydratase large subunit (COG0065; EC 4.2.1.33): G5V57_RS10540 (WP_165167454.1, 467 aa)
- LeuD, 3-isopropylmalate dehydratase small subunit (COG0066; EC 4.2.1.33): G5V57_RS10510 (WP_165167450.1, 201 aa)
- IlvE, Branched-chain amino acid aminotransferase (COG0115; EC 2.6.1.42): G5V57_RS00180 (WP_165165542.1, 310 aa), G5V57_RS01175 (WP_165165813.1, 295 aa), G5V57_RS02310 (WP_206530181.1, 311 aa), G5V57_RS04270 (WP_165166352.1, 285 aa), G5V57_RS09570 (WP_165167274.1, 282 aa), G5V57_RS16940 (WP_165168768.1, 285 aa)
- AspB, Alanine aminotransferase (COG0436; EC 2.6.1.2): G5V57_RS00845 (WP_165165740.1, 400 aa), G5V57_RS02800 (WP_165166094.1, 535 aa), G5V57_RS07020 (WP_165166830.1, 391 aa), G5V57_RS11805 (WP_165167705.1, 388 aa), G5V57_RS27215 (WP_165171243.1, 388 aa), G5V57_RS30580 (WP_165172480.1, 404 aa)
Not found in this genome: TyrB (COG1448)
